Glycogen biosynthesis in Vreelandella maris

Class: Glycan biosynthesis. Proteins placed by automatic annotation (unreviewed entries).

Member: starch synthase (EC 2.4.1.21). Genes: glgA (HUO07_03725, A0A7Y6RAC6)
  [(1->4)-alpha-D-glucosyl](n) + ADP-alpha-D-glucose = [(1->4)-alpha-D-glucosyl](n+1) + ADP + H(+) [RHEA:18189]
Other members. Genes: glgB (HUO07_03685, A0A7Y6RAF0)
